Solute transport > carrier-mediated transport > IT superfamily > DASS family > dicarboxylate:malate antiporter (DIT)
Miscanthus sinensis, MapMan bin assignment (PLAZA 5.0)

Identifier: 24.2.7.1.2
Parent bin: Solute transport > carrier-mediated transport > IT superfamily > DASS family

Genes assigned to this bin (11):
- Misin07G200200
- Misin03G195300
- Misin07G200300
- Misin13G199900
- Misin14G100100
- Misin07G034000
- Misin13G105800
- Misin13G199700
- Misin04G215500
- Misin08G032100
- Misin15G121400
